Organism: Halopseudomonas bauzanensis. Proteins placed by automatic annotation (unreviewed entries).

Sub-pathway: L-threonine from L-aspartate
Step 1 of 5: aspartate kinase (EC 2.7.2.4). Genes: SAMN04487855_2597 (A0A1H9VC12)
  L-aspartate + ATP = 4-phospho-L-aspartate + ADP [RHEA:23776]
Step 2 of 5: aspartate-semialdehyde dehydrogenase (EC 1.2.1.11). Genes: asd (SAMN04487855_0330, A0A1I4J1G8)
  L-aspartate 4-semialdehyde + phosphate + NADP(+) = 4-phospho-L-aspartate + NADPH + H(+) [RHEA:24284]
Step 3 of 5: homoserine dehydrogenase (EC 1.1.1.3). Genes: SAMN04487855_2834 (A0A1I4P7N7)
  L-homoserine + NAD(+) = L-aspartate 4-semialdehyde + NADH + H(+) [RHEA:15757]
Step 4 of 5: homoserine kinase (EC 2.7.1.39). Genes: thrB (SAMN04487855_1637, A0A1I4LPB2)
  L-homoserine + ATP = O-phospho-L-homoserine + ADP + H(+) [RHEA:13985]
Step 5 of 5: threonine synthase (EC 4.2.3.1). Genes: SAMN04487855_2835 (A0A1H9VXF2)
  O-phospho-L-homoserine + H2O = L-threonine + phosphate [RHEA:10840]

Pathway: L-threonine biosynthesis (amino-acid biosynthesis) in Halopseudomonas bauzanensis.
